Tyrosine, Tryptophan, and Phenylalanine Metabolism in Teredinibacter turnerae T7901
Subsystem of EMBL GEMs Teredinibacter turnerae T7901, a genome-scale metabolic model of Teredinibacter turnerae T7901. It holds 19 reactions and 23 genes.
The model file names no subsystems; reactions are grouped by the subsystem or pathway that their identifiers have in BiGG, VMH, KEGG or MetaCyc, so a group may be only a fragment of its pathway.

- D-Erythrose 4-phosphate + H2O + Phosphoenolpyruvate → 2-Dehydro-3-deoxy-D-arabino-heptonate 7-phosphate + Phosphate in the cytosol. 3-deoxy-D-arabino-heptulosonate 7-phosphate synthetase (EC 2.5.1.54), encoded by WP_015819174.1.
- 2-Dehydro-3-deoxy-D-arabino-heptonate 7-phosphate → 3-Dehydroquinate + Phosphate in the cytosol. 3-dehydroquinate synthase (EC 4.2.3.4), encoded by WP_015817408.1 or WP_015817956.1.
- 3-Dehydroquinate → 3-Dehydroshikimate + H2O in the cytosol. 3-dehydroquinate dehydratase, irreversible (EC 4.2.1.10), encoded by WP_015820301.1.
- 3-Dehydroshikimate + H+ + NADPH ⇌ NADP+ + Shikimate in the cytosol. Shikimate dehydrogenase (EC 1.1.1.282), encoded by WP_015820324.1.
- ATP + Shikimate → ADP + H+ + Shikimate 5-phosphate in the cytosol. Shikimate kinase (EC 2.7.1.71), encoded by WP_015817934.1 or WP_015820524.1.
- Phosphoenolpyruvate + Shikimate 5-phosphate ⇌ 5-O-(1-Carboxyvinyl)-3-phosphoshikimate + Phosphate in the cytosol. 3-phosphoshikimate 1-carboxyvinyltransferase (EC 2.5.1.19), encoded by WP_015818798.1.
- 5-O-(1-Carboxyvinyl)-3-phosphoshikimate → Chorismate + Phosphate in the cytosol. Chorismate synthase (EC 4.2.3.5), encoded by WP_015820515.1.
- Chorismate + L-Glutamine → Anthranilate + L-Glutamate + H+ + Pyruvate in the cytosol. Anthranilate synthase (EC 4.1.3.27), encoded by WP_015816820.1 and WP_015819494.1.
- Anthranilate + 5-Phospho-alpha-D-ribose 1-diphosphate → Diphosphate + N-(5-Phospho-D-ribosyl)anthranilate in the cytosol. Anthranilate phosphoribosyltransferase (EC 2.4.2.18), encoded by WP_015818364.1.
- N-(5-Phospho-D-ribosyl)anthranilate → 1-(2-Carboxyphenylamino)-1-deoxy-D-ribulose 5-phosphate in the cytosol. Phosphoribosylanthranilate isomerase (irreversible) (EC 5.3.1.24), encoded by WP_015820480.1.
- 1-(2-Carboxyphenylamino)-1-deoxy-D-ribulose 5-phosphate + H+ → C'-(3-Indolyl)-glycerol 3-phosphate + CO2 + H2O in the cytosol. Indole-3-glycerol-phosphate synthase (EC 4.1.1.48), encoded by WP_015817905.1.
- C'-(3-Indolyl)-glycerol 3-phosphate + L-Serine → Glyceraldehyde 3-phosphate + H2O + L-Tryptophan in the cytosol. Tryptophan synthase (indoleglycerol phosphate) (EC 4.2.1.20), encoded by WP_012779310.1 or (WP_012779310.1 and WP_015820874.1) or (WP_015817683.1 and WP_015819964.1).
- C'-(3-Indolyl)-glycerol 3-phosphate → Glyceraldehyde 3-phosphate + Indole in the cytosol. Tryptophan synthase (indoleglycerol phosphate) (EC 4.2.1.20), encoded by WP_015817683.1 or WP_015820874.1 or (WP_012779310.1 and WP_015820874.1).
- Indole + L-Serine → H2O + L-Tryptophan in the cytosol. Tryptophan synthase (indole) (EC 4.2.1.20), encoded by WP_012779310.1 or WP_015819964.1 or (WP_012779310.1 and WP_015820874.1).
- 2-Oxoglutarate + L-Phenylalanine ⇌ L-Glutamate + Phenylpyruvate in the cytosol. Phenylalanine transaminase (EC 2.6.1.9), encoded by WP_015816916.1 or WP_015817786.1 or WP_015818205.1 or WP_015819313.1.
- 2-Oxoglutarate + L-Tyrosine ⇌ 3-(4-Hydroxyphenyl)pyruvate + L-Glutamate in the cytosol. Tyrosine transaminase (EC 2.6.1.1, 2.6.1.5, 2.6.1.57), encoded by WP_015816916.1 or WP_015817786.1 or WP_015819313.1.
- Chorismate → Prephenate in the cytosol. Chorismate mutase (EC 5.4.99.5), encoded by pheA [WP_015817137_1].
- NAD+ + Prephenate → 3-(4-Hydroxyphenyl)pyruvate + CO2 + NADH in the cytosol. Prephenate dehydrogenase (EC 1.3.1.12), encoded by WP_015818798.1.
- H+ + Prephenate → CO2 + H2O + Phenylpyruvate in the cytosol. Prephenate dehydratase (EC 4.2.1.91), encoded by pheA [WP_015817137_1].